Inorganic Ion Transport and Metabolism in Rhodanobacter glycinis MO64
Subsystem of EMBL GEMs Rhodanobacter glycinis MO64, a genome-scale metabolic model of Rhodanobacter glycinis MO64. It holds 32 reactions and 26 genes.
The model file names no subsystems; reactions are grouped by the subsystem or pathway that their identifiers have in BiGG, VMH, KEGG or MetaCyc, so a group may be only a fragment of its pathway.

- Arsenate + 2 Reduced glutathione => Arsenite + Oxidized glutathione + H2O in the cytosol. Arsenate reductase (EC 1.20.4.1), encoded by WP_092703470.1.
- Calcium [cytosol] + Sodium [periplasm] <=> Sodium [cytosol] + Calcium [periplasm]. Calcium / sodium antiporter (1:1), encoded by WP_092700753.1.
- H+ [cytosol] + 2 Chloride [periplasm] => 2 Chloride [cytosol] + H+ [periplasm]. Chloride transport out via proton antiport (2:1) (periplasm), encoded by WP_092703348.1 or WP_092704333.1.
- Co2+ [cytosol] + H+ [periplasm] => H+ [cytosol] + Co2+ [periplasm]. Cobalt (Co+2) transport out via proton antiport (periplasm), encoded by WP_092704337.1.
- 4 Cu+ + 4 H+ + O2 => 4 Cu2+ + 2 H2O in the periplasm. Cuprous Oxidase (Cu+1) (EC 1.16.3), encoded by WP_092702964.1.
- Cu2+ [periplasm] => Cu2+ [cytosol]. Copper transport in via permease (no H+), no gene assigned.
- ATP [cytosol] + Cu2+ [cytosol] + H2O [cytosol] => ADP [cytosol] + H+ [cytosol] + Phosphate [cytosol] + Cu2+ [periplasm]. Copper (Cu+2) ABC transporter (periplasm) (EC 3.6.3.4), encoded by WP_092703408.1.
- ATP [cytosol] + H2O [cytosol] + Fe-enterobactin [periplasm] => ADP [cytosol] + Fe-enterobactin [cytosol] + H+ [cytosol] + Phosphate [cytosol]. Fe-enterobactin transport via ABC system (periplasm) (EC 3.6.3.34), no gene assigned.
- FADH2 + 2 Fe-enterobactin => 2 Enterochelin + FAD + 2 Fe2+ + 2 H+ in the cytosol. Fe-enterobactin reduction (Fe(III)-unloading), no gene assigned.
- Enterochelin [periplasm] + H+ [periplasm] => H+ [cytosol] + Enterochelin [extracellular space]. Enterochelin transport (secretion periplasm), encoded by WP_008210111.1 or WP_092704412.1.
- 4 Fe2+ + 4 H+ + O2 => 4 Fe3+ + 2 H2O in the periplasm. Ferroxidase (EC 1.16.3.1), encoded by WP_092702964.1.
- ATP [cytosol] + H2O [cytosol] + Magnesium [periplasm] => ADP [cytosol] + H+ [cytosol] + Magnesium [cytosol] + Phosphate [cytosol]. Magnesium (Mg+2) ABC transporter (ubtake, periplasm) (EC 3.6.3.2), encoded by WP_092701184.1 or WP_092702513.1.
- Mn2+ [cytosol] + H+ [periplasm] => H+ [cytosol] + Mn2+ [periplasm]. Manganese (Mn+2) transport out via proton antiport (periplasm), encoded by WP_092704337.1.
- Sodium [cytosol] + H+ [periplasm] => H+ [cytosol] + Sodium [periplasm]. Sodium transport out via proton antiport (cytoplasm to periplasm), encoded by WP_092702676.1 or WP_092703504.1.
- Ammonium [periplasm] <=> Ammonium [cytosol]. Ammonia reversible transport (periplasm), encoded by WP_092704474.1 (can also be spontaneous).
- Nitrite [cytosol] + Nitrate [periplasm] => Nitrate [cytosol] + Nitrite [periplasm]. Nitrate transport in via nitrite antiport (periplasm), no gene assigned.
- Nitric oxide [periplasm] <=> Nitric oxide [cytosol]. NO transport (diffusion), spontaneous (no gene).
- O2 [periplasm] <=> O2 [cytosol]. O2 transport via diffusion (periplasm), spontaneous (no gene).
- H+ [periplasm] + Phosphate [periplasm] <=> H+ [cytosol] + Phosphate [cytosol]. Phosphate reversible transport via symport (periplasm), encoded by WP_092705126.1.
- ATP [cytosol] + H2O [cytosol] + Phosphate [periplasm] => ADP [cytosol] + H+ [cytosol] + 2 Phosphate [cytosol]. Phosphate transport via ABC system (uptake, periplasm) (EC 3.6.3.27), encoded by WP_092704412.1 and WP_092704414.1 and WP_092704416.1 and WP_092704418.1.
- ATP [cytosol] + H2O [cytosol] + Salmochelin-S4-Fe-III [periplasm] => ADP [cytosol] + H+ [cytosol] + Phosphate [cytosol] + Salmochelin-S4-Fe-III [cytosol]. Salmochelin S4 Fe III transport via ABC system periplasm, no gene assigned.
- Reduced FMN + 2 Salmochelin-S4-Fe-III => 2 Fe2+ + FMN + 2 H+ + 2 Salmochelin-S4 in the cytosol. Salmochelin S4 Fe III reduction Fe III unloading, no gene assigned.
- H+ [periplasm] + Salmochelin-S4 [periplasm] => H+ [cytosol] + Salmochelin-S4 [extracellular space]. Salmochelin S4 transport secretion periplasm, no gene assigned.
- ATP [cytosol] + H2O [cytosol] + Sulfate [periplasm] => ADP [cytosol] + H+ [cytosol] + Phosphate [cytosol] + Sulfate [cytosol]. Sulfate transport via ABC system (periplasm) (EC 3.6.3.25), no gene assigned.
- Zinc [cytosol] + H+ [periplasm] => H+ [cytosol] + Zinc [periplasm]. Zinc (Zn+2) transport out via proton antiport (periplasm), encoded by WP_092704337.1.
- Cadmium [cytosol] + H+ [periplasm] => H+ [cytosol] + Cadmium [periplasm]. Cadmium (Cd+2) transport out via proton antiport (periplasm), encoded by WP_092704337.1.
- Cadmium [periplasm] => Cadmium [cytosol]. Cadmium (+2) transport in via permease (no H+), no gene assigned.
- ATP [cytosol] + H2O [cytosol] + Potassium [periplasm] => ADP [cytosol] + H+ [cytosol] + Potassium [cytosol] + Phosphate [cytosol]. Potassium ABC transporter (periplasm) (EC 3.6.3.12), encoded by WP_092704037.1 and WP_092704039.1 and WP_092704041.1.
- Potassium [cytosol] + H+ [periplasm] => H+ [cytosol] + Potassium [periplasm]. Potassium transport out via proton antiport (periplasm), encoded by WP_008207561.1 or WP_092704861.1.
- H+ [periplasm] + Potassium [periplasm] => H+ [cytosol] + Potassium [cytosol]. Potassium transport in via proton symport (periplasm), encoded by WP_092702819.1 or WP_092702821.1 or WP_092705205.1.
- Nickel [cytosol] + H+ [periplasm] => H+ [cytosol] + Nickel [periplasm]. Nickle (Ni+2) transport out via proton antiport (periplasm), encoded by WP_092704337.1.
- ATP [cytosol] + H2O [cytosol] + Nickel [periplasm] => ADP [cytosol] + H+ [cytosol] + Nickel [cytosol] + Phosphate [cytosol]. Nickel transport via ABC system (uptake, periplasm) (EC 3.6.3.24), encoded by WP_092702513.1.